# Porphyrin metabolism - Prescottella soli
KEGG pathway psow00860
Organism: Prescottella soli (Prokaryotes > Bacteria > Actinomycetota > Prescottella)
The steps and any description are KEGG's general ones. This genome's genes are matched to them by orthology.
Only part of this genome's gene assignments is listed here.
Class: Metabolism > Metabolism of cofactors and vitamins

Cobalamin biosynthesis, aerobic, uroporphyrinogen III => precorrin 2 => cobyrinate a,c-diamide (module M00925, partly present):
1) Uroporphyrinogen III => Precorrin 2. 2 S-Adenosyl-L-methionine + Uroporphyrinogen III <=> 2 S-Adenosyl-L-homocysteine + Precorrin 2 (R03194, EC 2.1.1.107). Catalysed by uroporphyrin-III C-methyltransferase / precorrin-2 dehydrogenase / sirohydrochlorin ferrochelatase: cobA (ABI214_04610).
2) Precorrin 2 => Precorrin 3A. S-Adenosyl-L-methionine + Precorrin 2 <=> S-Adenosyl-L-homocysteine + Precorrin 3A + H+ (R03948, EC 2.1.1.130). Catalysed by precorrin-2 C20-methyltransferase / precorrin-3B C17-methyltransferase: cobJ (ABI214_02010).
3) Precorrin 3A => Precorrin 3B. Precorrin 3A + Oxygen + NADH + H+ <=> Precorrin 3B + NAD+ + H2O (R05217, EC 1.14.13.83). Catalysed by precorrin-3B synthase: cobG (ABI214_02000).
4) Precorrin 3B => Precorrin 4. S-Adenosyl-L-methionine + Precorrin 3B <=> S-Adenosyl-L-homocysteine + Precorrin 4 (R05180, EC 2.1.1.131). Catalysed by precorrin-2 C20-methyltransferase / precorrin-3B C17-methyltransferase: cobJ.
5) Precorrin 4 => Precorrin 5. S-Adenosyl-L-methionine + Precorrin 4 <=> S-Adenosyl-L-homocysteine + Precorrin 5 (R05181, EC 2.1.1.133). Catalysed by precorrin-4/cobalt-precorrin-4 C11-methyltransferase: cobM (ABI214_02085).
6) Precorrin 5 => Precorrin 6X. Precorrin 6X + Acetate + S-Adenosyl-L-homocysteine <=> Precorrin 5 + S-Adenosyl-L-methionine + H2O (R05219, EC 2.1.1.152). Catalysed by precorrin-6A synthase: cobF (ABI214_07740).
7) Precorrin 6X => Precorrin 6Y. Reaction R05150.
8) Precorrin 6Y => Precorrin 8X. 2 S-Adenosyl-L-methionine + Precorrin 6Y <=> 2 S-Adenosyl-L-homocysteine + Precorrin 8X + CO2 (R05149, EC 2.1.1.132). Catalysed by precorrin-6B C5,15-methyltransferase / cobalt-precorrin-6B C5,C15-methyltransferase: cbiE (ABI214_02090).
9) Precorrin 8X => Hydrogenobyrinate. Reaction R05177.
10) Hydrogenobyrinate => Hydrogenobyrinate a,c diamide. Reaction R05224.
11) Hydrogenobyrinate a,c diamide => Cob(II)yrinate a,c diamide. Hydrogenobyrinate a,c diamide + Cobalt ion + ATP + H2O <=> Cob(II)yrinate a,c diamide + Orthophosphate + ADP + H+ (R05227, EC 6.6.1.2). Catalysed by cobaltochelatase CobN: cobN (ABI214_01995).

Siroheme biosynthesis, glutamyl-tRNA => siroheme (module M00846, partly present):
1) L-Glutamyl-tRNA(Glu) => (S)-4-Amino-5-oxopentanoate. Reaction R04109.
2) (S)-4-Amino-5-oxopentanoate => 5-Aminolevulinate. Reaction R02272.
3) 5-Aminolevulinate => Porphobilinogen. 2 5-Aminolevulinate <=> Porphobilinogen + 2 H2O (R00036, EC 4.2.1.24). Catalysed by porphobilinogen synthase: hemB (ABI214_19165).
4) Porphobilinogen => Hydroxymethylbilane. 4 Porphobilinogen + H2O <=> Hydroxymethylbilane + 4 Ammonia (R00084, EC 2.5.1.61). Catalysed by hydroxymethylbilane synthase: hemC (ABI214_19155).
5) Hydroxymethylbilane => Uroporphyrinogen III. Reaction R03165.
6) Uroporphyrinogen III => Precorrin 2. Reaction R03194 (cobA), as in step 1 of module M00925.
7) Precorrin 2 => Sirohydrochlorin. Precorrin 2 + NAD+ <=> Sirohydrochlorin + NADH + H+ (R03947, EC 1.3.1.76). Catalysed by uroporphyrin-III C-methyltransferase / precorrin-2 dehydrogenase / sirohydrochlorin ferrochelatase: cobA.
8) Sirohydrochlorin => Siroheme. Siroheme + 2 H+ <=> Fe2+ + Sirohydrochlorin (R02864, EC 4.99.1.4). Catalysed by uroporphyrin-III C-methyltransferase / precorrin-2 dehydrogenase / sirohydrochlorin ferrochelatase: cobA.

Further reactions:
- Cobalt-sirohydrochlorin => Cobalt-factor III. Cobalt-sirohydrochlorin + S-Adenosyl-L-methionine <=> Cobalt-factor III + S-Adenosyl-L-homocysteine (R05808, EC 2.1.1.151). Catalysed by precorrin-2 C20-methyltransferase / precorrin-3B C17-methyltransferase: cobJ.
- Cobalt-precorrin 4 => Cobalt-precorrin 5A. Cobalt-precorrin 4 + S-Adenosyl-L-methionine <=> Cobalt-precorrin 5A + S-Adenosyl-L-homocysteine (R05810, EC 2.1.1.271). Catalysed by precorrin-4/cobalt-precorrin-4 C11-methyltransferase: cobM.
- Cobalt-dihydro-precorrin 6 => Cobalt-precorrin 7. Cobalt-dihydro-precorrin 6 + S-Adenosyl-L-methionine <=> Cobalt-precorrin 7 + S-Adenosyl-L-homocysteine + CO2 (R07774, EC 2.1.1.196). Catalysed by precorrin-6B C5,15-methyltransferase / cobalt-precorrin-6B C5,C15-methyltransferase: cbiE.
- Cobalt-precorrin 7 => Cobalt-precorrin 8. Cobalt-precorrin 7 + S-Adenosyl-L-methionine <=> Cobalt-precorrin 8 + S-Adenosyl-L-homocysteine (R07775, EC 2.1.1.289). Catalysed by precorrin-6B C5,15-methyltransferase / cobalt-precorrin-6B C5,C15-methyltransferase: cbiE.
- L-Glutamate => L-Glutamyl-tRNA(Glu). tRNA(Glu) + L-Glutamate + ATP <=> L-Glutamyl-tRNA(Glu) + Diphosphate + AMP (R05578, EC 6.1.1.17). Catalysed by glutamyl-tRNA synthetase: gluQRS (ABI214_12125), gltX (ABI214_22625).
- Uroporphyrinogen III => Coproporphyrinogen III. Uroporphyrinogen III <=> Coproporphyrinogen III + 4 CO2 (R03197, EC 4.1.1.37). Catalysed by uroporphyrinogen decarboxylase: hemE (ABI214_03495).
- Cob(II)yrinate a,c diamide => Adenosyl cobyrinate a,c diamide. 2 ATP + 2 Cob(II)yrinate a,c diamide + [Reduced NADPH---hemoprotein reductase] <=> 2 Triphosphate + 2 Adenosyl cobyrinate a,c diamide + [Oxidized NADPH---hemoprotein reductase] (R12184, EC 2.5.1.17). Catalysed by cob(I)alamin adenosyltransferase: cobO (ABI214_04625).
- Dimethylbenzimidazole => N1-(5-Phospho-alpha-D-ribosyl)-5,6-dimethylbenzimidazole. Nicotinate D-ribonucleotide + Dimethylbenzimidazole <=> Nicotinate + N1-(5-Phospho-alpha-D-ribosyl)-5,6-dimethylbenzimidazole + H+ (R04148, EC 2.4.2.21). Catalysed by nicotinate-nucleotide--dimethylbenzimidazole phosphoribosyltransferase: cobT (ABI214_24425).
- Fe-coproporphyrin III => Heme. Fe-coproporphyrin III + 2 Hydrogen peroxide <=> Heme + 2 CO2 + 4 H2O (R11522, EC 1.3.98.5). Catalysed by hydrogen peroxide-dependent heme synthase: hemQ (ABI214_03485).
- Cob(I)yrinate a,c diamide => Adenosyl cobyrinate a,c diamide. Cob(I)yrinate a,c diamide + ATP <=> Adenosyl cobyrinate a,c diamide + Triphosphate (R05220, EC 2.5.1.17). Catalysed by cob(I)alamin adenosyltransferase: cobO.
- Uroporphyrinogen I => Coproporphyrinogen I. Uroporphyrinogen I <=> Coproporphyrinogen I + 4 CO2 (R04972, EC 4.1.1.37). Catalysed by uroporphyrinogen decarboxylase: hemE.
- Heme => Heme O. Heme + H2O + trans,trans-Farnesyl diphosphate <=> Heme O + Diphosphate (R07411, EC 2.5.1.141). Catalysed by heme o synthase: ABI214_02720.
- Cob(I)alamin => Cobamide coenzyme. ATP + Cob(I)alamin <=> Triphosphate + Cobamide coenzyme (R01492, EC 2.5.1.17). Catalysed by cob(I)alamin adenosyltransferase: cobO.
- Cobinamide => Adenosyl cobinamide. ATP + Cobinamide <=> Triphosphate + Adenosyl cobinamide (R07268, EC 2.5.1.17). Catalysed by cob(I)alamin adenosyltransferase: cobO.

Modules complete in this genome:
- Cobalamin biosynthesis, cobyrinate a,c-diamide => cobalamin (M00122)
